Entner-Doudoroff pathway in Novosphingobium flavum

Class: Carbohydrate metabolism. Proteins placed by automatic annotation (unreviewed entries).

Member: phosphogluconate dehydratase (EC 4.2.1.12). Genes: edd (H7F51_16470, A0A7X1FUA3)
  6-phospho-D-gluconate = 2-dehydro-3-deoxy-6-phospho-D-gluconate + H2O [RHEA:17277]
